Pentose phosphate pathway in Prevotella amnii DNF00307
Subsystem of AGORA2 Prevotella amnii DNF00307, a genome-scale metabolic model of Prevotella amnii DNF00307, version 2.01. It holds 9 reactions and 7 genes.
Reactions are grouped by the subsystem they have in other AGORA2 strains.

reaction | equation | compartment | EC | gene rule | PMID
DRPAr: 2-Deoxy-D-ribose-5-phosphate acetaldehyde-lyase | 2-deoxy-D-ribose 5-phosphate(2-) <-> Acetaldehyde + Glyceraldehyde 3-phosphate | cytoplasm | 4.1.2.4 | HMPREF1860_RS00425 | -
TALA: Transaldolase | Glyceraldehyde 3-phosphate + Sedoheptulose 7-phosphate <-> D-Erythrose 4-phosphate + D-Fructose 6-phosphate | cytoplasm | 2.2.1.2 | - | -
FBA3: Sedoheptulose 1,7-bisphosphate D-glyceraldehyde-3-phosphate-lyase | Sedoheptulose 1,7-bisphosphate <-> Dihydroxyacetone phosphate + D-Erythrose 4-phosphate | cytoplasm | 4.1.2.13 | HMPREF1860_RS06835 | -
TKT2: Transketolase | D-Erythrose 4-phosphate + D-xylulose 5-phosphate(2-) <-> D-Fructose 6-phosphate + Glyceraldehyde 3-phosphate | cytoplasm | 2.2.1.1 | HMPREF1860_RS02970 | -
TKT1: Transketolase | alpha-D-Ribose 5-phosphate + D-xylulose 5-phosphate(2-) <-> Glyceraldehyde 3-phosphate + Sedoheptulose 7-phosphate | cytoplasm | 2.2.1.1 | HMPREF1860_RS02970 | -
PFK_3: ATPSedoheptulose 7-phosphate 1-phosphotransferase | ATP + Sedoheptulose 7-phosphate -> ADP + H+ + Sedoheptulose 1,7-bisphosphate | cytoplasm | 2.7.1.11 | HMPREF1860_RS01725 | -
PRPPS: Phosphoribosylpyrophosphate Synthetase | ATP + alpha-D-Ribose 5-phosphate <-> AMP + H+ + 5-Phospho-alpha-D-ribose 1-diphosphate | cytoplasm | 2.7.6.1 | HMPREF1860_RS00215 | -
RPI: Ribose-5-Phosphate Isomerase | alpha-D-Ribose 5-phosphate <-> D-ribulose 5-phosphate(2-) | cytoplasm | 5.3.1.6 | HMPREF1860_RS02965 | -
RPE: Ribulose 5-Phosphate 3-Epimerase | D-ribulose 5-phosphate(2-) <-> D-xylulose 5-phosphate(2-) | cytoplasm | 5.1.3.1 | HMPREF1860_RS09920 | -